MapMan bin: Protein translocation > peroxisome > importomer translocation system > cargo-receptor system > component Pex5
Species: Capsicum annuum
Database: MapMan bin assignment (PLAZA 5.0)
Identifier: 23.4.1.1.1
Parent bin: Protein translocation > peroxisome > importomer translocation system > cargo-receptor system

Genes assigned to this bin (1):
- CAN.G492.64
